Organism: Pyruvatibacter mobilis. Proteins placed by automatic annotation (unreviewed entries).

Sub-pathway: glycolate from 2-phosphoglycolate
Step 1 of 1: phosphoglycolate phosphatase (EC 3.1.3.18). Genes: gph (GTQ45_06860, A0A845QBC5)
  2-phosphoglycolate + H2O = glycolate + phosphate [RHEA:14369]

Pathway: glycolate biosynthesis (organic acid metabolism) in Pyruvatibacter mobilis.
